Organism: Calamus simplicifolius
Source: MapMan bin assignment (PLAZA 5.0)

Genes assigned to this bin (5):
CALSI_Maker00008384 CALSI_Maker00013469 CALSI_Maker00014217 CALSI_Maker00038321 CALSI_Maker00047509

MapMan bin: Vesicle trafficking > Golgi-ER retrograde trafficking > protein cargo receptor activities > K/HDEL-signature cargo receptor (ERD2)
Identifier: 22.2.2.4
Parent bin: Vesicle trafficking > Golgi-ER retrograde trafficking > protein cargo receptor activities
